KBase model GCF_000349945.1: Alanine, aspartate and glutamate metabolism
Organism: Azoarcus sp. KH32C
16 reactions and 32 genes.
The model file names no subsystems; reactions are grouped by the subsystem or pathway that their identifiers have in BiGG, VMH, KEGG or MetaCyc, so a group may be only a fragment of its pathway.

1. (S)-1-pyrroline-5-carboxylate:NAD+ oxidoreductase (rxn00503_c0), EC 1.5.1.12
   2 H2O + NAD + 1-Pyrroline-5-carboxylate <-> NADH + L-Glutamate + H+  (cytosol)
   Genes: AZKH_RS04275
   KEGG R00707

2. L-glutamine:D-fructose-6-phosphate isomerase (deaminating) (rxn00555_c0), EC 2.6.1.16
   L-Glutamine + D-fructose-6-phosphate <-> L-Glutamate + D-Glucosamine phosphate  (cytosol)
   Genes: AZKH_RS20875
   KEGG R00768

3. L-Glutamate:NAD+ oxidoreductase (deaminating) (rxn00182_c0), EC 1.4.1.2, 1.4.1.3, 1.4.1.4
   H2O + NAD + L-Glutamate <-> NADH + NH3 + 2-Oxoglutarate + H+  (cytosol)
   Genes: AZKH_RS02475 or AZKH_RS00475
   KEGG R00243

4. 4-Aminobutanoate:2-oxoglutarate aminotransferase (rxn01204_c0), EC 2.6.1.19
   2-Oxoglutarate + GABA <-> L-Glutamate + 4-Oxobutanoate  (cytosol)
   Genes: AZKH_RS00115 and AZKH_RS25950
   KEGG R01648

5. L-Glutamate:ammonia ligase (ADP-forming) (rxn00187_c0), EC 6.3.1.2
   ATP + NH3 + L-Glutamate -> ADP + Phosphate + L-Glutamine + H+  (cytosol)
   Genes: AZKH_RS03325
   KEGG R00253

6. L-aspartate:L-glutamine amido-ligase (AMP-forming) (rxn00416_c0), EC 6.3.5.4
   H2O + ATP + L-Aspartate + L-Glutamine -> PPi + AMP + L-Glutamate + 2 H+ + L-Asparagine  (cytosol)
   Genes: AZKH_RS17880
   KEGG R00578

7. L-Glutamate:NADP+ oxidoreductase (deaminating) (rxn00184_c0), EC 1.4.1.3, 1.4.1.4
   H2O + NADP + L-Glutamate <-> NADPH + NH3 + 2-Oxoglutarate + H+  (cytosol)
   Genes: AZKH_RS00475
   KEGG R00248

8. L-Aspartate:2-oxoglutarate aminotransferase (rxn00260_c0), EC 2.6.1.1
   2-Oxoglutarate + L-Aspartate <-> L-Glutamate + Oxaloacetate  (cytosol)
   Genes: AZKH_RS07510 and AZKH_RS12175 and AZKH_RS26035 and AZKH_RS01480 and AZKH_RS00085 and AZKH_RS25965 and AZKH_RS16670 and AZKH_RS03115 and AZKH_RS07605 and AZKH_RS12240
   KEGG R00355

9. L-Glutamate:NADP+ oxidoreductase (transaminating) (rxn00085_c0), EC 1.4.1.13
   NADP + 2 L-Glutamate <-> NADPH + 2-Oxoglutarate + L-Glutamine + H+  (cytosol)
   Genes: AZKH_RS08715 and AZKH_RS08250 and AZKH_RS20900 and AZKH_RS20895 and AZKH_RS10275
   KEGG R00114

10. L-Glutamine amidohydrolase (rxn00189_c0), EC 3.5.1.2, 3.5.1.38, 6.3.5.4
   H2O + L-Glutamine -> NH3 + L-Glutamate  (cytosol)
   Genes: AZKH_RS15820
   KEGG R00256

11. L-Asparagine amidohydrolase (rxn00342_c0), EC 3.5.1.1, 3.5.1.38
   H2O + L-Asparagine -> NH3 + L-Aspartate  (cytosol)
   Genes: AZKH_RS21215 and AZKH_RS15070
   KEGG R00485

12. L-Aspartic acid:oxygen oxidoreductase (deaminating) (rxn00262_c0), EC 1.4.3.16, 1.4.3.2
   H2O + O2 + L-Aspartate -> NH3 + H2O2 + Oxaloacetate  (cytosol)
   Genes: AZKH_RS14075
   KEGG R00357

13. L-Citrulline:L-aspartate ligase (AMP-forming) (rxn01434_c0), EC 6.3.4.5
   ATP + L-Aspartate + Citrulline <-> PPi + AMP + 2 H+ + L-Argininosuccinate  (cytosol)
   Genes: AZKH_RS16005
   KEGG R01954

14. 2-(Nomega-L-arginino)succinate arginine-lyase (fumarate-forming) (rxn00802_c0), EC 4.3.2.1
   L-Argininosuccinate <-> L-Arginine + Fumarate  (cytosol)
   Genes: AZKH_RS04385
   KEGG R01086

15. L-Aspartate ammonia-lyase (rxn00347_c0), EC 3.5.1.38, 4.3.1.1
   L-Aspartate <-> NH3 + Fumarate  (cytosol)
   Genes: AZKH_RS14900
   KEGG R00490

16. L-Alanine:NAD+ oxidoreductase (deaminating) (rxn00278_c0), EC 1.4.1.1
   H2O + NAD + L-Alanine <-> NADH + NH3 + Pyruvate + H+  (cytosol)
   Genes: AZKH_RS20735 and AZKH_RS25360
   KEGG R00396